5-phospho-alpha-D-ribose 1-diphosphate biosynthesis in Limnobaculum parvum

Class: Metabolic intermediate biosynthesis. Proteins placed by automatic annotation (unreviewed entries).

Sub-pathway: 5-phospho-alpha-D-ribose 1-diphosphate from D-ribose 5-phosphate (route I)
Step 1 of 1: ribose-phosphate diphosphokinase (EC 2.7.6.1). Genes: prs (HYN51_02480, A0A2Y9TUX2)
  D-ribose 5-phosphate + ATP = 5-phospho-alpha-D-ribose 1-diphosphate + AMP + H(+) [RHEA:15609]

Not placed at a step:
Member: phosphopentomutase (EC 5.4.2.7). Genes: deoB (HYN51_09345, A0A2Y9TYJ1)
  alpha-D-ribose 1-phosphate = D-ribose 5-phosphate [RHEA:18793]
  2-deoxy-alpha-D-ribose 1-phosphate = 2-deoxy-D-ribose 5-phosphate [RHEA:27658]
